Organism: Arabidopsis thaliana
Source: MapMan bin assignment (Mercator4 X4, Ensembl Plants 39)

Genes assigned to this bin (1):
- LPLAT2 (MBOAT (membrane bound O-acyl transferase) family protein)

MapMan bin: Lipid metabolism > glycerolipid synthesis > phosphatidylcholine > acyl-CoA:lysophosphatidylcholine acyltransferase
Identifier: 5.2.3.3
Parent bin: Lipid metabolism > glycerolipid synthesis > phosphatidylcholine
